(S)-3-hydroxy-3-methylglutaryl-CoA degradation in Trichoderma reesei QM6a

Class: Metabolic intermediate metabolism. Proteins placed by automatic annotation (unreviewed entries).

Sub-pathway: acetoacetate from (S)-3-hydroxy-3-methylglutaryl-CoA
Step 1 of 1: hydroxymethylglutaryl-CoA lyase (EC 4.1.3.4). Genes: TRIREDRAFT_120786 (G0RDA5)
  (3S)-3-hydroxy-3-methylglutaryl-CoA = acetoacetate + acetyl-CoA [RHEA:24404]
